RNA processing > RNA modification > thiolation > CTU1-URM1 pathway > adenylyltransferase (CNX5)
Daucus carota, MapMan bin assignment (PLAZA 5.0)

Identifier: 16.5.5.1.3
Parent bin: RNA processing > RNA modification > thiolation > CTU1-URM1 pathway

Genes assigned to this bin (1):
- DCAR_016653
